Phosphatidylethanolamine biosynthesis in Certhia familiaris

Class: Phospholipid metabolism. Proteins placed by automatic annotation (unreviewed entries).

Other members. Genes: Pisd (CERFAM_R09129, A0A851RYR0), Pcyt2 (CERFAM_R06219, A0A851S7M3)
